Tetrahydrofolate biosynthesis in Amborella trichopoda

Class: Cofactor biosynthesis. Proteins placed by automatic annotation (unreviewed entries).

Sub-pathway: 2-amino-4-hydroxy-6-hydroxymethyl-7,8-dihydropteridine diphosphate from 7,8-dihydroneopterin triphosphate
Step 3 of 4: dihydroneopterin aldolase (EC 4.1.2.25). Genes: AMTR_s00058p00214740 (W1P9Z5), AMTR_s00058p00214360 (W1PGF8)
  7,8-dihydroneopterin = 6-hydroxymethyl-7,8-dihydropterin + glycolaldehyde [RHEA:10540]

Sub-pathway: 4-aminobenzoate from chorismate
Step 1 of 2: aminodeoxychorismate synthase (EC 2.6.1.85). Genes: AMTR_s00025p00157290 (W1PWD6)
  chorismate + L-glutamine = 4-amino-4-deoxychorismate + L-glutamate [RHEA:11672]

Sub-pathway: 7,8-dihydrofolate from 2-amino-4-hydroxy-6-hydroxymethyl-7,8-dihydropteridine diphosphate and 4-aminobenzoate
Step 1 of 2: dihydropteroate synthase (EC 2.5.1.15); 2-amino-4-hydroxy-6-hydroxymethyldihydropteridine diphosphokinase (EC 2.7.6.3). Genes: AMTR_s00047p00217500 (U5D611)
  (7,8-dihydropterin-6-yl)methyl diphosphate + 4-aminobenzoate = 7,8-dihydropteroate + diphosphate [RHEA:19949]
  6-hydroxymethyl-7,8-dihydropterin + ATP = (7,8-dihydropterin-6-yl)methyl diphosphate + AMP + H(+) [RHEA:11412]

Sub-pathway: 5,6,7,8-tetrahydrofolate from 7,8-dihydrofolate
Step 1 of 1: dihydrofolate reductase (EC 1.5.1.3); thymidylate synthase (EC 2.1.1.45). Genes: AMTR_s00014p00122790 (W1PPK0)
  (6S)-5,6,7,8-tetrahydrofolate + NADP(+) = 7,8-dihydrofolate + NADPH + H(+) [RHEA:15009]
  dUMP + (6R)-5,10-methylene-5,6,7,8-tetrahydrofolate = 7,8-dihydrofolate + dTMP [RHEA:12104]
